A KEGG organism pathway
Organism: Duncaniella dubosii (Prokaryotes > Bacteria > Bacteroidota > Duncaniella)
Derived from the reference map by orthology, which does not show that the pathway is active here.

Reaction sequence 1 (genes listed for only part of it):
(1) Propanoyl-CoA => (S)-Methylmalonyl-CoA. Reaction R01859. No gene is listed for this step.
(2) (S)-Methylmalonyl-CoA <=> (R)-Methylmalonyl-CoA. (R)-Methylmalonyl-CoA <=> (S)-Methylmalonyl-CoA (R02765, EC 5.1.99.1). Catalysed by methylmalonyl-CoA/ethylmalonyl-CoA epimerase: mce (E7747_08055).
(3) (R)-Methylmalonyl-CoA <=> Succinyl-CoA (R00833, EC 5.4.99.2). Catalysed by methylmalonyl-CoA mutase: scpA (E7747_10295), mutA (E7747_10300).

Further reactions:
  L-Leucine <=> 4-Methyl-2-oxopentanoate. L-Leucine + 2-Oxoglutarate <=> 4-Methyl-2-oxopentanoate + L-Glutamate (R01090, EC 2.6.1.42). Catalysed by branched-chain amino acid aminotransferase: E7747_08640.
  L-Valine <=> 3-Methyl-2-oxobutanoic acid. L-Valine + 2-Oxoglutarate <=> 3-Methyl-2-oxobutanoic acid + L-Glutamate (R01214, EC 2.6.1.42). Catalysed by branched-chain amino acid aminotransferase: E7747_08640.
  L-Isoleucine <=> (S)-3-Methyl-2-oxopentanoic acid. L-Isoleucine + 2-Oxoglutarate <=> (S)-3-Methyl-2-oxopentanoic acid + L-Glutamate (R02199, EC 2.6.1.42). Catalysed by branched-chain amino acid aminotransferase: E7747_08640.

This pathway is Valine, leucine and isoleucine degradation - Duncaniella dubosii.
KEGG pathway ddb00280
Class: Metabolism > Amino acid metabolism
